# Multi-process regulation > phosphatidylinositol and inositol phosphate system > biosynthesis > phosphatidylinositol synthase (PIS)

Organism: Quercus lobata
Source: MapMan bin assignment (PLAZA 5.0)

Genes assigned to this bin (1):
- LOC115969264 (CDP-diacylglycerol--inositol 3-phosphatidyltransferase 1-like)

Identifier: 27.5.1.1
Parent bin: Multi-process regulation > phosphatidylinositol and inositol phosphate system > biosynthesis
